Pathway: Fructose and mannose metabolism - Rickettsia tillamookensis
KEGG pathway rtl00051
Organism: Rickettsia tillamookensis (Prokaryotes > Bacteria > Alphaproteobacteria > Rickettsia)
Genes are placed on KEGG's reference pathway by orthology. The organism may not use every step.
Class: Metabolism > Carbohydrate metabolism

## GDP-Man biosynthesis, Man => GDP-Man (module M01015, partly present)
1) D-Mannose => D-Mannose 6-phosphate. Reaction R01326. No gene is listed for this step.
2) D-Mannose 6-phosphate <=> D-Mannose 1-phosphate (R01818, EC 5.4.2.8). Catalysed by phosphomannomutase: algC (H6P87_00673).
3) D-Mannose 1-phosphate => GDP-mannose. GTP + D-Mannose 1-phosphate <=> Diphosphate + GDP-mannose (R00885, EC 2.7.7.13). Catalysed by mannose-1-phosphate guanylyltransferase: manC1 (H6P87_01083).

## Further reactions
* D-Allose 6-phosphate <=> D-Allulose 6-phosphate (R09030, EC 5.3.1.6). Catalysed by ribose 5-phosphate isomerase B: ywlF (H6P87_00423).
